Organism: Glycine max
Source: MapMan bin assignment (PLAZA 5.0)

U1 small nuclear ribonucleoprotein particle (26):
LOC100793888, LOC100814484, LOC100817092, LOC100780705, LOC100796870, LOC100800903, LOC100777062, LOC100500002, LOC100806139, LOC100806019, LOC100819928, LOC100816454, LOC100777610, LOC100796657, LOC100795821, LOC100815386, LOC100777778, LOC100792348, LOC100790464, LOC100781619, LOC100787373, LOC100803051, LOC100777711, LOC100790892, LOC100809428,
LOC100810738

Small nuclear ribonucleoprotein particle (45):
LOC100305893 LOC100305969 LOC100499914 LOC100775729 LOC100775785 LOC100776093 LOC100776581 LOC100777021 LOC100779162 LOC100779915 LOC100783331 LOC100783741 LOC100783847 LOC100784506 LOC100785889 LOC100786120 LOC100790309 LOC100791039 LOC100791333 LOC100792507 LOC100792707 LOC100793801 LOC100794736 LOC100794975 LOC100795070
LOC100797261 LOC100797656 LOC100799606 LOC100800457 LOC100800982 LOC100800998 LOC100802877 LOC100803110 LOC100805487 LOC100805822 LOC100807248 LOC100810599 LOC100810640 LOC100811622 LOC100815393 LOC100815606 LOC100817663 LOC100818114 LOC100818518 LOC100820038

U4/U6 small nuclear ribonucleoprotein particle (15):
LOC100305515, LOC100305817, LOC100499993, LOC100527424, LOC100788948, LOC100792415, LOC100797535, LOC100798912, LOC100800927, LOC100802774, LOC100804186, LOC100810689, LOC100812519, LOC100817627, LOC100818919

U5 small nuclear ribonucleoprotein particle (11):
DIM1, LOC100779042, LOC100780423, LOC100782529, LOC100783191, LOC100783360, LOC100789793, LOC100792141, LOC100803276, LOC100804026, LOC100814404

U4/U6 U5 small nuclear ribonucleoprotein particle (9):
LOC100527057, LOC100791549, LOC100792529, LOC100792642, LOC100795833, LOC100797535, LOC100802774, LOC100804021, LOC100812519

MapMan bin: RNA processing > pre-mRNA splicing > U2-type-intron-specific major spliceosome
Identifier: 16.2.1
Parent bin: RNA processing > pre-mRNA splicing
Child terms with annotated genes: RNA processing > pre-mRNA splicing > U2-type-intron-specific major spliceosome > U1 small nuclear ribonucleoprotein particle (snRNP) (26); RNA processing > pre-mRNA splicing > U2-type-intron-specific major spliceosome > U2 small nuclear ribonucleoprotein particle (snRNP) (45); RNA processing > pre-mRNA splicing > U2-type-intron-specific major spliceosome > U4/U6 small nuclear ribonucleoprotein particle (snRNP) (15); RNA processing > pre-mRNA splicing > U2-type-intron-specific major spliceosome > U5 small nuclear ribonucleoprotein particle (snRNP) (11); RNA processing > pre-mRNA splicing > U2-type-intron-specific major spliceosome > U4/U6 U5 small nuclear ribonucleoprotein particle (snRNP) (9)
